D-ribose degradation in Pseudonocardia sulfidoxydans NBRC 16205

Class: Carbohydrate metabolism. Proteins placed by automatic annotation (unreviewed entries).

Sub-pathway: D-ribose 5-phosphate from beta-D-ribopyranose
Step 2 of 2: ribokinase (EC 2.7.1.15). Genes: rbsK (PSU4_32330, A0A511DHL7)
  D-ribose + ATP = D-ribose 5-phosphate + ADP + H(+) [RHEA:13697]
